One subsystem of EMBL GEMs Chryseolinea serpens DSM 24574, a genome-scale metabolic model of Chryseolinea serpens DSM 24574: 8 reactions and 12 genes.
The model file names no subsystems; reactions are grouped by the subsystem or pathway that their identifiers have in BiGG, VMH, KEGG or MetaCyc, so a group may be only a fragment of its pathway.

reaction | equation | compartment | EC | gene rule | PMID
D-serine dehydrogenase | NADP+ + D-Serine <-> 2-Aminomalonate semialdehyde + H+ + NADPH | cytosol | - | WP_073137702.1 | -
L-serine dehydrogenase | NADP+ + L-Serine <-> 2-Aminomalonate semialdehyde + H+ + NADPH | cytosol | 1.1.1.276 | WP_073137702.1 | -
Glycine hydroxymethyltransferase, reversible | L-Serine + 5,6,7,8-Tetrahydrofolate <-> Glycine + H2O + 5,10-Methylenetetrahydrofolate | cytosol | 2.1.2.1 | WP_073143022.1 | -
Glycine C-acetyltransferase | Acetyl-CoA + Glycine <-> L-2-Amino-3-oxobutanoate + CoA | cytosol | 2.3.1.37 | WP_073133891.1 or WP_073139393.1 | -
Glycerate kinase | ATP + (R)-Glycerate -> D-Glycerate 2-phosphate + ADP + H+ | cytosol | 2.7.1.31 | WP_084138328.1 | -
Phosphoglycerate dehydrogenase | 3-Phospho-D-glycerate + NAD+ -> 3-Phosphohydroxypyruvate + H+ + NADH | cytosol | 1.1.1.95 | WP_073130991.1 or WP_073138555.1 | -
Phosphoserine transaminase | 3-Phosphohydroxypyruvate + L-Glutamate -> 2-Oxoglutarate + O-Phospho-L-serine | cytosol | 2.6.1.52 | WP_073134693.1 or WP_073137746.1 | -
L-serine deaminase | L-Serine -> Ammonium + Pyruvate | cytosol | 4.3.1.19 | WP_073138575.1 or (WP_073131695.1 and WP_073141515.1) | -

Genes: WP_073137702.1, WP_073143022.1, WP_073133891.1, WP_073139393.1, WP_084138328.1, WP_073130991.1, WP_073138555.1, WP_073134693.1, WP_073137746.1, WP_073138575.1, WP_073131695.1, WP_073141515.1

Subsystem: Glycine and Serine Metabolism